Glyoxylate and dicarboxylate metabolism - Brevibacillus sedimenti
KEGG pathway ased00630
Organism: Brevibacillus sedimenti (Prokaryotes > Bacteria > Bacilli > Brevibacillus)
Genes are placed on KEGG's reference pathway by orthology. The organism may not use every step.
Only part of this genome's gene assignments is listed here.
Class: Metabolism > Carbohydrate metabolism

Glyoxylate cycle (module M00012, complete in this genome):
1) Acetyl-CoA + Oxaloacetate <=> Citrate. Citrate + CoA <=> Acetyl-CoA + H2O + Oxaloacetate (R00351, EC 2.3.3.1). Catalysed by citrate synthase: IRT44_07090.
2) Citrate <=> cis-Aconitate. Citrate <=> cis-Aconitate + H2O (R01325, EC 4.2.1.3). Catalysed by aconitate hydratase: acnA (IRT44_00880).
3) cis-Aconitate <=> Isocitrate. Isocitrate <=> cis-Aconitate + H2O (R01900, EC 4.2.1.3). Catalysed by aconitate hydratase: acnA.
4) Isocitrate => Glyoxylate. Isocitrate <=> Succinate + Glyoxylate (R00479, EC 4.1.3.1). Catalysed by isocitrate/methylisocitrate lyase: aceA (IRT44_05350).
5) Acetyl-CoA + Glyoxylate <=> (S)-Malate. (S)-Malate + CoA <=> Acetyl-CoA + H2O + Glyoxylate (R00472, EC 2.3.3.9). Catalysed by malate synthase: aceB (IRT44_05345), aceB (IRT44_16770).
6) (S)-Malate <=> Oxaloacetate. (S)-Malate + NAD+ <=> Oxaloacetate + NADH + H+ (R00342, EC 1.1.1.37). Catalysed by malate dehydrogenase: mdh (IRT44_10395).

Further reactions:
  Acetyl-CoA => Acetoacetyl-CoA. 2 Acetyl-CoA <=> CoA + Acetoacetyl-CoA (R00238, EC 2.3.1.9). Catalysed by acetyl-CoA C-acetyltransferase: IRT44_04125, IRT44_04340, IRT44_10920.
  Propanoyl-CoA => (S)-Methylmalonyl-CoA. ATP + Propanoyl-CoA + HCO3- <=> ADP + Orthophosphate + (S)-Methylmalonyl-CoA (R01859, EC 6.4.1.3). Catalysed by propionyl-CoA carboxylase beta subunit: IRT44_13920.
  (R)-Methylmalonyl-CoA <=> Succinyl-CoA (R00833, EC 5.4.99.2). Catalysed by methylmalonyl-CoA mutase, N-terminal domain: IRT44_13910; methylmalonyl-CoA mutase, C-terminal domain: mce (IRT44_13915).
  Glycolate + Oxygen <=> Glyoxylate + Hydrogen peroxide (R00475, EC 1.1.3.15). Catalysed by glycolate dehydrogenase FAD-binding subunit: IRT44_16760; glycolate dehydrogenase iron-sulfur subunit: IRT44_10625, IRT44_16755.
  Glyoxylate + L-Glutamate => 2-Oxoglutarate + Glycine. Glycine + 2-Oxoglutarate <=> Glyoxylate + L-Glutamate (R00372, EC 2.6.1.-). Catalysed by 2-aminoadipate transaminase: IRT44_00830.
  Glyoxylate => Glycine. L-Alanine + Glyoxylate <=> Pyruvate + Glycine (R00369, EC 2.6.1.-). Catalysed by 2-aminoadipate transaminase: IRT44_00830.
  Glycine => L-Serine. 5,10-Methylenetetrahydrofolate + Glycine + H2O <=> Tetrahydrofolate + L-Serine (R00945, EC 2.1.2.1). Catalysed by glycine hydroxymethyltransferase: IRT44_04185.
  Hydroxypyruvate => D-Glycerate. D-Glycerate + NAD+ <=> Hydroxypyruvate + NADH + H+ (R01388, EC 1.1.1.26, 1.1.1.81). Catalysed by glyoxylate reductase: IRT44_02040; glyoxylate/hydroxypyruvate/2-ketogluconate reductase: IRT44_16650.
  Hydroxypyruvate => D-Glycerate. D-Glycerate + NADP+ <=> Hydroxypyruvate + NADPH + H+ (R01392, EC 1.1.1.79, 1.1.1.81). Catalysed by glyoxylate/hydroxypyruvate/2-ketogluconate reductase: IRT44_16650.
  Glycine => Ammonia. Glycine + Tetrahydrofolate + NAD+ <=> 5,10-Methylenetetrahydrofolate + Ammonia + CO2 + NADH + H+ (R01221, EC 1.4.1.27). Catalysed by glycine cleavage system P protein (glycine dehydrogenase) subunit 1: gcvPA (IRT44_13560); glycine cleavage system P protein (glycine dehydrogenase) subunit 2: gcvPB (IRT44_13565); dihydrolipoyl dehydrogenase: lpdA (IRT44_02670), lpdA (IRT44_13885), lpdA (IRT44_15815); glycine cleavage system T protein (aminomethyltransferase): gcvT (IRT44_13555); glycine cleavage system H protein: gcvH (IRT44_02390).
  Formate <=> CO2. Formate + NAD+ <=> H+ + CO2 + NADH (R00519, EC 1.17.1.9). Catalysed by formate dehydrogenase major subunit: fdhF (IRT44_15055).
  Glycolate <=> Glyoxylate. Glycolate + NADP+ <=> Glyoxylate + NADPH + H+ (R00465, EC 1.1.1.79). Catalysed by glyoxylate/hydroxypyruvate/2-ketogluconate reductase: IRT44_16650.
  Glycolate => Glyoxylate. Glycolate + Acceptor <=> Glyoxylate + Reduced acceptor (R00476, EC 1.1.99.14). Catalysed by glycolate dehydrogenase FAD-binding subunit: IRT44_16760; glycolate dehydrogenase iron-sulfur subunit: IRT44_10625, IRT44_16755.
  Glycolate <=> Glyoxylate. Glycolate + NAD+ <=> Glyoxylate + NADH + H+ (R00717, EC 1.1.1.26). Catalysed by glyoxylate reductase: IRT44_02040.
  L-Glutamate => L-Glutamine. ATP + L-Glutamate + Ammonia <=> ADP + Orthophosphate + L-Glutamine (R00253, EC 6.3.1.2). Catalysed by glutamine synthetase: glnA (IRT44_02610), IRT44_12950, glnA (IRT44_15900), IRT44_17440.
  D-Glycerate => 2-Phospho-D-glycerate. D-Glycerate + ATP <=> 2-Phospho-D-glycerate + ADP (R08572, EC 2.7.1.165). Catalysed by glycerate 2-kinase: IRT44_06995.
  Acetate => Acetyl-CoA. ATP + Acetate + CoA <=> AMP + Diphosphate + Acetyl-CoA (R00235, EC 6.2.1.1). Catalysed by acetyl-CoA synthetase: acsA (IRT44_12845).
  N-Formylderivatives => Formate. 10-Formyltetrahydrofolate + H2O <=> Formate + Tetrahydrofolate (R00944, EC 3.5.1.10). Catalysed by formyltetrahydrofolate deformylase: purU (IRT44_02775).
  N-Formylderivatives => Formate. L-Formylkynurenine + H2O <=> Formate + L-Kynurenine (R01959, EC 3.5.1.9). Catalysed by arylformamidase: IRT44_16895.
  meso-Tartaric acid <=> 2-Hydroxy-3-oxosuccinate. meso-Tartaric acid + NAD+ <=> 2-Hydroxy-3-oxosuccinate + NADH + H+ (R02545, EC 1.1.1.93). Catalysed by tartrate dehydrogenase/decarboxylase / D-malate dehydrogenase: IRT44_14895.
  (R,R)-Tartaric acid <=> 2-Hydroxy-3-oxosuccinate. (R,R)-Tartaric acid + NAD+ <=> 2-Hydroxy-3-oxosuccinate + NADH + H+ (R06180, EC 1.1.1.93). Catalysed by tartrate dehydrogenase/decarboxylase / D-malate dehydrogenase: IRT44_14895.

Modules complete in this genome:
  Glyoxylate cycle (M00012)
  Glycine cleavage system (M00621)
